N(7)-methylguanine-tRNA biosynthesis in Paucilactobacillus oligofermentans DSM 15707 = LMG 22743

Class: tRNA modification. Proteins placed by automatic annotation (unreviewed entries).

Member: tRNA (guanine(46)-N(7))-methyltransferase (EC 2.1.1.33). Genes: trmB (FC70_GL000562, A0A0R1RHX6)
  guanosine(46) in tRNA + S-adenosyl-L-methionine = N(7)-methylguanosine(46) in tRNA + S-adenosyl-L-homocysteine [RHEA:42708]
